Organism: Canis lupus familiaris
Source: Rat Genome Database Pathway Ontology annotations
Evidence codes: ISO sequence orthology

Genes annotated directly (1):
- JAK2 (Janus kinase 2): ISO from PID; ISO PMID:15948243

Genes annotated directly: ISO from PID (138):
- PAK1 (p21 (RAC1) activated kinase 1)
- ARPC4 (actin related protein 2/3 complex subunit 4)
- PDGFRA (platelet derived growth factor receptor alpha)
- PRKCE (protein kinase C epsilon)
- CSK (C-terminal Src kinase)
- MAPK3 (mitogen-activated protein kinase 3)
- CAV1 (caveolin 1)
- CRKL (CRK like proto-oncogene, adaptor protein)
- ARHGAP35 (Rho GTPase activating protein 35)
- MAP2K2 (mitogen-activated protein kinase kinase 2)
- DOK1 (docking protein 1)
- MAPK10 (mitogen-activated protein kinase 10)
- PPP2CA (protein phosphatase 2 catalytic subunit alpha)
- AFDN (afadin, adherens junction formation factor)
- YWHAE (tyrosine 3-monooxygenase/tryptophan 5-monooxygenase activation protein epsilon)
- PIK3CD (phosphatidylinositol-4,5-bisphosphate 3-kinase catalytic subunit delta)
- NCK2 (NCK adaptor protein 2)
- MAP2K7 (mitogen-activated protein kinase kinase 7)
- ARPC5 (actin related protein 2/3 complex subunit 5)
- TAGLN (transgelin)
- CBL (Cbl proto-oncogene)
- YWHAQ (tyrosine 3-monooxygenase/tryptophan 5-monooxygenase activation protein theta)
- ACTR3 (actin related protein 3)
- NRAS (NRAS proto-oncogene, GTPase)
- JAK1 (Janus kinase 1)
- PTPN11 (protein tyrosine phosphatase non-receptor type 11)
- IFNG (interferon gamma)
- ACTR2 (actin related protein 2)
- PPP2R2B (protein phosphatase 2 regulatory subunit Bbeta)
- ITGAV (integrin subunit alpha V)
- KSR1 (kinase suppressor of ras 1)
- ARPC3 (actin related protein 2/3 complex subunit 3)
- JUND (JunD proto-oncogene, AP-1 transcription factor subunit)
- CRK (CRK proto-oncogene, adaptor protein)
- RHOA (ras homolog family member A)
- WASF2 (WASP family member 2)
- ELK1 (ETS transcription factor ELK1)
- MAPK1 (mitogen-activated protein kinase 1)
- YWHAG (tyrosine 3-monooxygenase/tryptophan 5-monooxygenase activation protein gamma)
- RAB5A (RAB5A, member RAS oncogene family)
- STAT5B (signal transducer and activator of transcription 5B)
- ITGB3 (integrin subunit beta 3)
- BRAF (B-Raf proto-oncogene, serine/threonine kinase)
- PRKCD (protein kinase C delta)
- PIK3CG (phosphatidylinositol-4,5-bisphosphate 3-kinase catalytic subunit gamma)
- PIK3CA (phosphatidylinositol-4,5-bisphosphate 3-kinase catalytic subunit alpha)
- LRP1 (LDL receptor related protein 1)
- LYN (LYN proto-oncogene, Src family tyrosine kinase)
- PDGFRB (platelet derived growth factor receptor beta)
- YWHAZ (tyrosine 3-monooxygenase/tryptophan 5-monooxygenase activation protein zeta)
- RAF1 (Raf-1 proto-oncogene, serine/threonine kinase)
- PDGFD (platelet derived growth factor D)
- JUN (Jun proto-oncogene, AP-1 transcription factor subunit)
- MYOCD (myocardin)
- GRB10 (growth factor receptor bound protein 10)
- SHF (Src homology 2 domain containing F)
- FGR (FGR proto-oncogene, Src family tyrosine kinase)
- SFN (stratifin)
- SHB (SH2 domain containing adaptor protein B)
- NCKAP1 (NCK associated protein 1)
- PIK3R6 (phosphoinositide-3-kinase regulatory subunit 6)
- NHERF2 (NHERF family PDZ scaffold protein 2)
- PAG1 (phosphoprotein membrane anchor with glycosphingolipid microdomains 1)
- ARHGDIA (Rho GDP dissociation inhibitor alpha)
- ARPC2 (actin related protein 2/3 complex subunit 2)
- ABI1 (abl interactor 1)
- BRK1 (BRICK1 subunit of SCAR/WAVE actin nucleating complex)
- SOS1 (SOS Ras/Rac guanine nucleotide exchange factor 1)
- VAV2 (vav guanine nucleotide exchange factor 2)
- DOCK4 (dedicator of cytokinesis 4)
- STAT3 (signal transducer and activator of transcription 3)
- SRC (SRC proto-oncogene, non-receptor tyrosine kinase)
- MYC (MYC proto-oncogene, bHLH transcription factor)
- DNM2 (dynamin 2)
- RASA1 (RAS p21 protein activator 1)
- PIK3CB (phosphatidylinositol-4,5-bisphosphate 3-kinase catalytic subunit beta)
- PDGFC (platelet derived growth factor C)
- PRKCA (protein kinase C alpha)
- SRF (serum response factor)
- PPP2R1A (protein phosphatase 2 scaffold subunit Aalpha)
- PIK3R1 (phosphoinositide-3-kinase regulatory subunit 1)
- ARPC1B (actin related protein 2/3 complex subunit 1B)
- NHERF1 (NHERF family PDZ scaffold protein 1)
- GAB1 (GRB2 associated binding protein 1)
- RAPGEF1 (Rap guanine nucleotide exchange factor 1)
- PLCG1 (phospholipase C gamma 1)
- CAV3 (caveolin 3)
- STAT1 (signal transducer and activator of transcription 1)
- MAPK8 (mitogen-activated protein kinase 8)
- CSNK2A1 (casein kinase 2 alpha 1)
- STAT5A (signal transducer and activator of transcription 5A)
- LCK (LCK proto-oncogene, Src family tyrosine kinase)
- FOS (Fos proto-oncogene, AP-1 transcription factor subunit)
- CYFIP2 (cytoplasmic FMR1 interacting protein 2)
- GRB2 (growth factor receptor bound protein 2)
- PLA2G4A (phospholipase A2 group IVA)
- BCAR1 (BCAR1 scaffold protein, Cas family member)
- CTTN (cortactin)
- SHC1 (SHC adaptor protein 1)
- YWHAB (tyrosine 3-monooxygenase/tryptophan 5-monooxygenase activation protein beta)
- LOC100856339 (phosphatidylinositol 3-kinase regulatory subunit gamma)
- ACTN4 (actinin alpha 4)
- ABL1 (ABL proto-oncogene 1, non-receptor tyrosine kinase)
- RPS6KA3 (ribosomal protein S6 kinase A3)
- FYN (FYN proto-oncogene, Src family tyrosine kinase)
- SIPA1 (signal-induced proliferation-associated 1)
- NCK1 (NCK adaptor protein 1)
- PIN1 (peptidylprolyl cis/trans isomerase, NIMA-interacting 1)
- YES1 (YES proto-oncogene 1, Src family tyrosine kinase)
- PTPN1 (protein tyrosine phosphatase non-receptor type 1)
- PDGFB (platelet derived growth factor subunit B)
- HRAS (HRas proto-oncogene, GTPase)
- SPHK1 (sphingosine kinase 1)
- RAP1A (RAP1A, member of RAS oncogene family)
- USP6NL (USP6 N-terminal like)
- IQGAP1 (IQ motif containing GTPase activating protein 1)
- BAIAP2 (BAR/IMD domain containing adaptor protein 2)
- PTEN (phosphatase and tensin homolog)
- PIK3R2 (phosphoinositide-3-kinase regulatory subunit 2)
- ARAP1 (ArfGAP with RhoGAP domain, ankyrin repeat and PH domain 1)
- HCK (HCK proto-oncogene, Src family tyrosine kinase)
- MAPK9 (mitogen-activated protein kinase 9)
- PTPRJ (protein tyrosine phosphatase receptor type J)
- WASL (WASP like actin nucleation promoting factor)
- SLA (Src like adaptor)
- ACTA2 (actin alpha 2, smooth muscle)
- S1PR1 (sphingosine-1-phosphate receptor 1)
- PDGFA (platelet derived growth factor subunit A)
- RAP1B (RAP1B, member of RAS oncogene family)
- YWHAH (tyrosine 3-monooxygenase/tryptophan 5-monooxygenase activation protein eta)
- EPS8 (EGFR pathway substrate 8, signaling adaptor)
- BLK (BLK proto-oncogene, Src family tyrosine kinase)
- MAP2K4 (mitogen-activated protein kinase kinase 4)
- MAP2K1 (mitogen-activated protein kinase kinase 1)
- RAB4A (RAB4A, member RAS oncogene family)
- RAC1 (Rac family small GTPase 1)
- EIF2AK2 (eukaryotic translation initiation factor 2 alpha kinase 2)
- PIK3R5 (phosphoinositide-3-kinase regulatory subunit 5)

Pathway: platelet-derived growth factor signaling pathway
The PDGF signaling pathway plays an important role in the regulation of cell growth and survival.
Identifier: PW:0000297
Parent terms: is a growth factor signaling pathway; is a signaling pathway pertinent to development
